16S rRNA modification in Pectinatus frisingensis MB139

Genome GCF_014076555.1 (Negativicutes); 10 of 16 orthologous groups present.

- RsmA, 16S rRNA A1518 and A1519 N6-dimethyltransferase RsmA/KsgA/DIM1 (COG0030; EC 2.1.1.182): F8M42_RS02405 (WP_182187815.1, 282 aa)
  adenosine(1518)/adenosine(1519) in 16S rRNA + 4 S-adenosyl-L-methionine = N(6)-dimethyladenosine(1518)/N(6)-dimethyladenosine(1519) in 16S rRNA + 4 S-adenosyl-L-homocysteine + 4 H(+)
- RsmB, 16S rRNA C967 or C1407 C5-methylase, RsmB/RsmF family (COG0144; EC 2.1.1.176): F8M42_RS05320 (WP_182188307.1, 444 aa)
  cytidine(967) in 16S rRNA + S-adenosyl-L-methionine = 5-methylcytidine(967) in 16S rRNA + S-adenosyl-L-homocysteine + H(+)
- RsmD, 16S rRNA G966 N2-methylase RsmD (COG0742; EC 2.1.1.171): F8M42_RS10505 (WP_182186554.1, 192 aa)
  guanosine(966) in 16S rRNA + S-adenosyl-L-methionine = N(2)-methylguanosine(966) in 16S rRNA + S-adenosyl-L-homocysteine + H(+)
- RsmE, 16S rRNA U1498 N3-methylase RsmE (COG1385; EC 2.1.1.193): F8M42_RS08255 (WP_182185889.1, 249 aa)
  uridine(1498) in 16S rRNA + S-adenosyl-L-methionine = N(3)-methyluridine(1498) in 16S rRNA + S-adenosyl-L-homocysteine + H(+)
- RsmG, 16S rRNA G527 N7-methylase RsmG (COG0357; EC 2.1.1.170): F8M42_RS13510 (WP_182187394.1, 238 aa)
  guanosine(527) in 16S rRNA + S-adenosyl-L-methionine = N(7)-methylguanosine(527) in 16S rRNA + S-adenosyl-L-homocysteine
- RmsH, 16S rRNA C1402 N4-methylase RsmH (COG0275; EC 2.1.1.199): F8M42_RS05245 (WP_182188293.1, 311 aa)
  cytidine(1402) in 16S rRNA + S-adenosyl-L-methionine = N(4)-methylcytidine(1402) in 16S rRNA + S-adenosyl-L-homocysteine + H(+)
- RsmI, 16S rRNA C1402 (ribose-2'-O) methylase RsmI (COG0313; EC 2.1.1.198): F8M42_RS02370 (WP_182187810.1, 284 aa)
  cytidine(1402) in 16S rRNA + S-adenosyl-L-methionine = 2'-O-methylcytidine(1402) in 16S rRNA + S-adenosyl-L-homocysteine + H(+)
- RimM, 16S rRNA maturation factor RimM (COG0806): F8M42_RS10230 (WP_182186467.1, 171 aa)
- RsuA, 16S rRNA U516 or 23S rRNA U2605 pseudouridylate synthase RsuA (COG1187; EC 5.4.99.19): F8M42_RS06320 (WP_182188490.1, 242 aa)
  uridine(516) in 16S rRNA = pseudouridine(516) in 16S rRNA
- YbeY, 16S rRNA maturation RNase YbeY (COG0319): F8M42_RS01925 (WP_182187731.1, 153 aa)
Not found in this genome: RsmC (COG2813), IMP4 (COG2136), Nop10 (COG2260), Tsr3 (COG2042), GAR1 (COG3277), RlmE (COG0293)
